# External stimuli response > carbon dioxide > sensing and signalling > signal transducer kinase (HT1)

Organism: Sorghum bicolor
Source: MapMan bin assignment (PLAZA 5.0)

Genes assigned to this bin (1):
- LOC8067686 (serine/threonine-protein kinase HT1)

Identifier: 26.2.1.2
Parent bin: External stimuli response > carbon dioxide > sensing and signalling
